Ormdl3
Organism: Mus musculus (translated from human by orthology)
Identifier: Q9CPZ6
Protein name: ORM1-like protein 3

Regulation collected from pathway and interaction resources:
1. Signalling regulators without a cited paper, each acts on Ormdl3: Trim24 [PhosphoPoint]
2. Creb1 (Cyclic AMP-responsive element-binding protein 1) induces transcription of Ormdl3 [ExTRI, NTNU.Curated; PMID 22546552, 23577138, 24204796]
3. Ets1 (Protein C-ets-1) induces transcription of Ormdl3 [ENCODE-proximal, ExTRI, NTNU.Curated, PAZAR, DoRothEA confidence D; PMID 22546552]
4. Binding partners, no direction known: Eef1a1 [HPRD, SPIKE; PMID 16169070]; Sptlc1 [BioGRID, HINT; PMID 20182505, 30529276, 33558761, 33558762, 37308477]